Organism: Arenimonas caeni. Proteins placed by automatic annotation (unreviewed entries).

Sub-pathway: 5-phospho-alpha-D-ribose 1-diphosphate from D-ribose 5-phosphate (route I)
Step 1 of 1: ribose-phosphate diphosphokinase (EC 2.7.6.1). Genes: prs (C6N40_12220, A0A2P6M6G0)
  D-ribose 5-phosphate + ATP = 5-phospho-alpha-D-ribose 1-diphosphate + AMP + H(+) [RHEA:15609]

Not placed at a step:
Member: phosphopentomutase (EC 5.4.2.7). Genes: deoB (C6N40_11260, A0A2P6M6Q2)
  2-deoxy-alpha-D-ribose 1-phosphate = 2-deoxy-D-ribose 5-phosphate [RHEA:27658]
  alpha-D-ribose 1-phosphate = D-ribose 5-phosphate [RHEA:18793]

Pathway: 5-phospho-alpha-D-ribose 1-diphosphate biosynthesis (metabolic intermediate biosynthesis) in Arenimonas caeni.
